Transferases: glycosyltransferases (EC 2.4) in the metabolic network rhea_CRIGR of Cricetulus griseus (Chinese hamster) (Cricetulus barabensis griseus)

- GMP + diphosphate <=> 5-phospho-alpha-D-ribose 1-diphosphate + guanine [generic compartment 1]. Genes: HPRT_CRIGR. EC 2.4.2.8, 2.4.2.22
- hypoxanthine phosphoribosyltransferase: IMP + diphosphate <=> 5-phospho-alpha-D-ribose 1-diphosphate + hypoxanthine [generic compartment 1]. Genes: HPRT_CRIGR. EC 2.4.2.8
- alpha-1,6-mannosyl-glycoprotein 6-beta-N-acetylglucosaminyltransferase: N(4)-{beta-D-GlcNAc-(1->2)-[beta-D-GlcNAc-(1->4)]-alpha-D-Man-(1->3)-[beta-D-GlcNAc-(1->2)-alpha-D-Man-(1->6)]-beta-D-Man-(1->4)-beta-D-GlcNAc-(1->4)-beta-D-GlcNAc}-L-asparaginyl-[protein] + UDP-N-acetyl-alpha-D-glucosamine <=> N(4)-{beta-D-GlcNAc-(1->2)-[beta-D-GlcNAc-(1->4)]-alpha-D-Man-(1->3)-[beta-D-GlcNAc-(1->2)-[beta-D-GlcNAc-(1->6)]-alpha-D-Man-(1->6)]-beta-D-Man-(1->4)-beta-D-GlcNAc-(1->4)-beta-D-GlcNAc}-L-asparaginyl-[protein] + UDP [generic compartment 1]. Genes: MGT5A_CRIGR. EC 2.4.1.155
- N-acetylglucosaminyl-proteoglycan 4-beta-glucuronosyltransferase: 3-O-{alpha-D-GlcNAc-[(1->4)-beta-D-GlcA-(1->4)-alpha-D-GlcNAc](n)-(1->4)-beta-D-GlcA-(1->3)-beta-D-Gal-(1->3)-beta-D-Gal-(1->4)-beta-D-Xyl}-L-seryl-[protein] + UDP-alpha-D-glucuronate <=> 3-O-{[(1->4)-beta-D-GlcA-(1->4)-alpha-D-GlcNAc](n+1)-(1->4)-beta-D-GlcA-(1->3)-beta-D-Gal-(1->3)-beta-D-Gal-(1->4)-beta-D-Xyl}-L-seryl-[protein] + UDP [generic compartment 1]. Genes: EXT1_CRIGR. EC 2.4.1.225
- dolichyl-phosphate beta-D-mannosyltransferase: GDP + a di-trans,poly-cis-dolichyl beta-D-mannosyl phosphate <=> GDP-alpha-D-mannose + a di-trans,poly-cis-dolichyl phosphate [generic compartment 1]. Genes: DPM1_CRIGR. EC 2.4.1.83
- galactosylgalactosylxylosylprotein 3-beta-glucuronosyltransferase: 3-O-(beta-D-galactosyl-(1->3)-beta-D-galactosyl-(1->4)-beta-D-xylosyl)-L-seryl-[protein] + UDP-alpha-D-glucuronate <=> 3-O-(beta-D-GlcA-(1->3)-beta-D-Gal-(1->3)-beta-D-Gal-(1->4)-beta-D-Xyl)-L-seryl-[protein] + UDP [generic compartment 1]. Genes: B3GA3_CRIGR. EC 2.4.1.135
- diphosphate + AMP <=> 5-phospho-alpha-D-ribose 1-diphosphate + adenine [generic compartment 1]. Genes: APT_CRIGR. EC 2.4.2.7
- beta-N-acetylglucosaminylglycopeptide beta-1,4-galactosyltransferase: UDP + a beta-D-galactosyl-(1->4)-N-acetyl-beta-D-glucosaminyl derivative <=> UDP-alpha-D-galactose + an N-acetyl-beta-D-glucosaminyl derivative [generic compartment 1]. Genes: B4galt3 or B4GT2_CRIGR. EC 2.4.1.38
- 4-galactosyl-N-acetylglucosaminide 3-alpha-L-fucosyltransferase: GDP + a beta-D-galactosyl-(1->4)-[alpha-L-fucosyl-(1->3)]-N-acetyl-beta-D-glucosaminyl derivative <=> GDP-beta-L-fucose + a beta-D-galactosyl-(1->4)-N-acetyl-beta-D-glucosaminyl derivative [generic compartment 1]. Genes: FUT9_CRIGR. EC 2.4.1.152
- N-acetyllactosamine synthase: UDP + N-acetyllactosamine + H(+) <=> UDP-alpha-D-galactose + N-acetyl-D-glucosamine [generic compartment 1]. Genes: B4galt3 or B4GT2_CRIGR or B4GT4_CRIGR. EC 2.4.1.90
- neolactotriaosylceramide beta-1,4-galactosyltransferase: UDP + a neolactoside nLc4Cer(d18:1(4E)) <=> UDP-alpha-D-galactose + a beta-D-GlcNAc-(1->3)-beta-D-Gal-(1->4)-beta-D-Glc-(1<->1)-Cer(d18:1(4E)) [generic compartment 1]. Genes: B4galt3 or B4GT4_CRIGR. EC 2.4.1.275
- lactose synthase: UDP + lactose + H(+) <=> UDP-alpha-D-galactose + D-glucose [generic compartment 1]. Genes: B4GT2_CRIGR. EC 2.4.1.22
- peptide-O-fucosyltransferase: L-seryl-[protein] + GDP-beta-L-fucose <=> GDP + 3-O-(alpha-L-fucosyl)-L-seryl-[protein] [generic compartment 1]. Genes: Pofut1. EC 2.4.1.221
- peptide-O-fucosyltransferase: L-threonyl-[protein] + GDP-beta-L-fucose <=> GDP + 3-O-(alpha-L-fucosyl)-L-threonyl-[protein] [generic compartment 1]. Genes: Pofut1. EC 2.4.1.221
